Organism: Pseudomonas wadenswilerensis. Proteins placed by automatic annotation (unreviewed entries).

Sub-pathway: L-histidine from 5-phospho-alpha-D-ribose 1-diphosphate
Step 1 of 9: ATP phosphoribosyltransferase (EC 2.4.2.17). Genes: hisG (CCOS864_04553, A0A380T4Z2)
  1-(5-phospho-beta-D-ribosyl)-ATP + diphosphate = 5-phospho-alpha-D-ribose 1-diphosphate + ATP [RHEA:18473]
Step 2 of 9: phosphoribosyl-ATP diphosphatase (EC 3.6.1.31). Genes: hisE (CCOS864_05153, A0A380T831)
  1-(5-phospho-beta-D-ribosyl)-ATP + H2O = 1-(5-phospho-beta-D-ribosyl)-5'-AMP + diphosphate + H(+) [RHEA:22828]
Step 3 of 9: phosphoribosyl-AMP cyclohydrolase (EC 3.5.4.19); phosphoribosyl-ATP diphosphatase (EC 3.6.1.31). Genes: hisI (CCOS864_05152, A0A380T6T9)
  1-(5-phospho-beta-D-ribosyl)-5'-AMP + H2O = 1-(5-phospho-beta-D-ribosyl)-5-[(5-phospho-beta-D-ribosylamino)methylideneamino]imidazole-4-carboxamide [RHEA:20049]
  1-(5-phospho-beta-D-ribosyl)-ATP + H2O = 1-(5-phospho-beta-D-ribosyl)-5'-AMP + diphosphate + H(+) [RHEA:22828]
Step 4 of 9: 1-(5-phosphoribosyl)-5-[(5-phosphoribosylamino)methylideneamino]imidazole-4-carboxamide isomerase (EC 5.3.1.16). Genes: hisA (CCOS864_00485, A0A380SUV5)
  1-(5-phospho-beta-D-ribosyl)-5-[(5-phospho-beta-D-ribosylamino)methylideneamino]imidazole-4-carboxamide = 5-[(5-phospho-1-deoxy-D-ribulos-1-ylimino)methylamino]-1-(5-phospho-beta-D-ribosyl)imidazole-4-carboxamide [RHEA:15469]
Step 5 of 9: imidazole glycerol-phosphate synthase (EC 4.3.2.10). Genes: hisF (CCOS864_00486, A0A380SSW7)
  5-[(5-phospho-1-deoxy-D-ribulos-1-ylimino)methylamino]-1-(5-phospho-beta-D-ribosyl)imidazole-4-carboxamide + L-glutamine = D-erythro-1-(imidazol-4-yl)glycerol 3-phosphate + 5-amino-1-(5-phospho-beta-D-ribosyl)imidazole-4-carboxamide + L-glutamate + H(+) [RHEA:24793]
Step 5 of 9: imidazole glycerol-phosphate synthase (EC 4.3.2.10); glutaminase (EC 3.5.1.2). Genes: hisH (CCOS864_00483, A0A380SV00)
  5-[(5-phospho-1-deoxy-D-ribulos-1-ylimino)methylamino]-1-(5-phospho-beta-D-ribosyl)imidazole-4-carboxamide + L-glutamine = D-erythro-1-(imidazol-4-yl)glycerol 3-phosphate + 5-amino-1-(5-phospho-beta-D-ribosyl)imidazole-4-carboxamide + L-glutamate + H(+) [RHEA:24793]
  L-glutamine + H2O = L-glutamate + NH4(+) [RHEA:15889]
Step 6 of 9: imidazoleglycerol-phosphate dehydratase (EC 4.2.1.19). Genes: hisB (CCOS864_00482, A0A380STM7)
  D-erythro-1-(imidazol-4-yl)glycerol 3-phosphate = 3-(imidazol-4-yl)-2-oxopropyl phosphate + H2O [RHEA:11040]
Step 7 of 9: histidinol-phosphate transaminase (EC 2.6.1.9). Genes: hisC (CCOS864_04551, A0A380T6C8)
  L-histidinol phosphate + 2-oxoglutarate = 3-(imidazol-4-yl)-2-oxopropyl phosphate + L-glutamate [RHEA:23744]
Step 9 of 9: histidinol dehydrogenase (EC 1.1.1.23). Genes: hisD (CCOS864_04552, A0A380T4B3)
  L-histidinol + 2 NAD(+) + H2O = L-histidine + 2 NADH + 3 H(+) [RHEA:20641]

Not placed at a step:
Other members. Genes: hisZ (CCOS864_05027, A0A380T7H2)

Pathway: L-histidine biosynthesis (amino-acid biosynthesis) in Pseudomonas wadenswilerensis.
